Glycolysis in Moraxella catarrhalis

Class: Carbohydrate degradation. Proteins placed by automatic annotation (unreviewed entries).

Sub-pathway: D-glyceraldehyde 3-phosphate and glycerone phosphate from D-glucose
Step 2 of 4: glucose-6-phosphate isomerase (EC 5.3.1.9). Genes: pgi (AO384_1305, A0A198UHB8)
  alpha-D-glucose 6-phosphate = beta-D-fructose 6-phosphate [RHEA:11816]
Step 4 of 4: fructose-bisphosphate aldolase (EC 4.1.2.13). Genes: AO384_1928 (A0A198UDS8)
  beta-D-fructose 1,6-bisphosphate = D-glyceraldehyde 3-phosphate + dihydroxyacetone phosphate [RHEA:14729]

Sub-pathway: D-glyceraldehyde 3-phosphate from glycerone phosphate
Step 1 of 1: triose-phosphate isomerase (EC 5.3.1.1). Genes: tpiA (AO384_1264, A0A198UGU0), tpiA (EJK53_2094, A0A3A9N4F1)
  D-glyceraldehyde 3-phosphate = dihydroxyacetone phosphate [RHEA:18585]

Sub-pathway: pyruvate from D-glyceraldehyde 3-phosphate
Step 2 of 5: phosphoglycerate kinase (EC 2.7.2.3). Genes: pgk (AO384_1926, A0A198UDV7)
  (2R)-3-phosphoglycerate + ATP = (2R)-3-phospho-glyceroyl phosphate + ADP [RHEA:14801]
Step 3 of 5: phosphoglycerate mutase (2,3-diphosphoglycerate-dependent) (EC 5.4.2.11); phosphoglycerate mutase (2,3-diphosphoglycerate-independent) (EC 5.4.2.12). Genes: gpmI (AO384_1889, A0A198UH34)
  (2R)-2-phosphoglycerate = (2R)-3-phosphoglycerate [RHEA:15901]
Step 4 of 5: phosphopyruvate hydratase (EC 4.2.1.11). Genes: eno (AO384_1473, A0A198UJ66), eno (EJK53_1447, A0A3A9PGV4)
  (2R)-2-phosphoglycerate = phosphoenolpyruvate + H2O [RHEA:10164]
